redox > thioredoxin
Chlamydomonas reinhardtii, MapMan bin assignment (MapMan 3, JGI v5.5)

Identifier: 21.1
Parent bin: redox
Child terms with annotated genes: redox > thioredoxin > PDIL;redox (7); redox > thioredoxin > QSOX;redox (1)

Genes assigned to this bin (27):
CHLRE_01g027450v5, CHLRE_01g037800v5, CHLRE_01g052250v5, CHLRE_01g054150v5, CHLRE_01g066552v5, CHLRE_02g093800v5, CHLRE_02g098800v5, CHLRE_02g098850v5, CHLRE_02g142800v5, CHLRE_03g144787v5, CHLRE_03g157800v5, CHLRE_03g193950v5, CHLRE_05g243050v5, CHLRE_05g248500v5, CHLRE_07g355600v5, CHLRE_08g358579v5, CHLRE_09g391900v5, CHLRE_10g446100v5, CHLRE_12g496700v5, CHLRE_12g509250v5, CHLRE_12g554850v5, CHLRE_13g579850v5, CHLRE_13g585350v5, CHLRE_14g624201v5, CHLRE_16g656551v5,
CHLRE_16g656600v5, CHLRE_17g712850v5

Further genes annotated to more specific terms (8):
CHLRE_01g033550v5, CHLRE_02g088200v5, CHLRE_02g104350v5, CHLRE_04g230928v5, CHLRE_07g326600v5, CHLRE_07g328150v5, CHLRE_12g518200v5, CHLRE_16g692751v5
